Arginine and proline metabolism in Myxococcus fulvus HW 1
Subsystem of EMBL GEMs Myxococcus fulvus HW 1, a genome-scale metabolic model of Myxococcus fulvus HW 1. It holds 35 reactions and 38 genes.
The model file names no subsystems; reactions are grouped by the subsystem or pathway that their identifiers have in BiGG, VMH, KEGG or MetaCyc, so a group may be only a fragment of its pathway.

1. Acetylornithine deacetylase (ACODA), EC 3.5.1.16
   N2-Acetyl-L-ornithine + H2O → Acetate + Ornithine  (cytosol)
   Genes: WP_013935818.1 or WP_013941655.1 or WP_043709602.1

2. Ornithine carbamoyltransferase (OCBT), EC 2.1.3.3
   Carbamoyl phosphate + Ornithine ⇌ L-Citrulline + H+ + Phosphate  (cytosol)
   Genes: WP_013941653.1

3. Argininosuccinate synthase (ARGSS), EC 6.3.4.5
   L-Aspartate + ATP + L-Citrulline → AMP + N(omega)-(L-Arginino)succinate + H+ + Diphosphate  (cytosol)
   Genes: WP_013941656.1 or WP_013941657.1

4. Argininosuccinate lyase (ARGSL), EC 4.3.2.1
   N(omega)-(L-Arginino)succinate ⇌ L-Arginine + Fumarate  (cytosol)
   Genes: WP_013941656.1

5. Arginine decarboxylase (ARGDC), EC 4.1.1.19
   L-Arginine + H+ → Agmatine + CO2  (cytosol)
   Genes: WP_043713081.1

6. Agmatinase (AGMT), EC 3.5.3.11
   Agmatine + H2O → Putrescine + Urea  (cytosol)
   Genes: WP_013940665.1 or WP_013940668.1 or WP_013941034.1

7. Putrescine Transaminase (PTRCTA), EC 2.6.1.82
   2-Oxoglutarate + Putrescine → 4-Aminobutanal + L-Glutamate  (cytosol)
   Genes: WP_013941904.1

8. Aminobutyraldehyde dehydrogenase (ABUTD), EC 1.2.1.3
   4-Aminobutanal + H2O + NAD+ → 4-Aminobutanoate + 2 H+ + NADH  (cytosol)
   Genes: WP_013936228.1 or WP_013937371.1

9. 4-aminobutyrate transaminase (ABTA), EC 2.6.1.19
   4-Aminobutanoate + 2-Oxoglutarate → L-Glutamate + Succinic semialdehyde  (cytosol)
   Genes: WP_013937963.1 or WP_013941904.1 or WP_043709526.1

10. N-acetylglutamate synthase (ACGS), EC 2.3.1.1
   Acetyl-CoA + L-Glutamate → N-Acetyl-L-glutamate + CoA + H+  (cytosol)

11. Acetylglutamate kinase (ACGK), EC 2.7.2.8
   N-Acetyl-L-glutamate + ATP → N-Acetyl-L-glutamyl 5-phosphate + ADP  (cytosol)
   Genes: WP_013941654.1

12. N-acetyl-g-glutamyl-phosphate reductase (AGPR), EC 1.2.1.38
   N-Acetyl-L-glutamate 5-semialdehyde + NADP+ + Phosphate ⇌ N-Acetyl-L-glutamyl 5-phosphate + H+ + NADPH  (cytosol)
   Genes: WP_013941659.1

13. Acetylornithine transaminase (ACOTA), EC 2.6.1.11
   N2-Acetyl-L-ornithine + 2-Oxoglutarate ⇌ N-Acetyl-L-glutamate 5-semialdehyde + L-Glutamate  (cytosol)
   Genes: WP_013941904.1 or WP_043711002.1

14. Glutamate 5-kinase (GLU5K), EC 2.7.2.11
   ATP + L-Glutamate → ADP + L-Glutamate 5-phosphate  (cytosol)
   Genes: WP_013935501.1

15. Glutamate-5-semialdehyde dehydrogenase (G5SD), EC 1.2.1.41
   L-Glutamate 5-phosphate + H+ + NADPH → L-Glutamate 5-semialdehyde + NADP+ + Phosphate  (cytosol)

16. L-glutamate 5-semialdehyde dehydratase (spontaneous) (G5SADs)
   L-Glutamate 5-semialdehyde → 1-Pyrroline-5-carboxylate + H+ + H2O  (cytosol)
   Genes: none (spontaneous)

17. 1-pyrroline-5-carboxylate dehydrogenase (P5CD), EC 1.5.1.12
   1-Pyrroline-5-carboxylate + 2 H2O + NAD+ → L-Glutamate + H+ + NADH  (cytosol)
   Genes: WP_013937964.1 or WP_013938413.1

18. 2-keto-4-methylthiobutyrate transamination (UNK3), EC 2.6.1.5, 2.6.1.57
   L-Glutamate + 2-keto-4-methylthiobutyrate → 2-Oxoglutarate + L-Methionine  (cytosol)

19. Ornithine transaminase (ORNTA), EC 2.6.1.13
   2-Oxoglutarate + Ornithine → L-Glutamate + L-Glutamate 5-semialdehyde  (cytosol)
   Genes: WP_013936977.1

20. Succinylornithine transaminase (SOTA), EC 2.6.1.81
   2-Oxoglutarate + N2-Succinyl-L-ornithine → L-Glutamate + N2-Succinyl-L-glutamate 5-semialdehyde  (cytosol)
   Genes: WP_013935765.1 or WP_043711002.1

21. Succinylglutamic semialdehyde dehydrogenase (SGSAD), EC 1.2.1.71
   H2O + NAD+ + N2-Succinyl-L-glutamate 5-semialdehyde → 2 H+ + NADH + N2-Succinyl-L-glutamate  (cytosol)

22. Succinylglutamate desuccinylase (SGDS), EC 3.5.1.96
   H2O + N2-Succinyl-L-glutamate → L-Glutamate + Succinate  (cytosol)

23. Succinate-semialdehyde dehydrogenase (NAD) (SSALx), EC 1.2.1.24
   H2O + NAD+ + Succinic semialdehyde → 2 H+ + NADH + Succinate  (cytosol)
   Genes: WP_013938908.1 or WP_013939427.1

24. Succinate-semialdehyde dehydrogenase (NADP) (SSALy), EC 1.2.1.79
   H2O + NADP+ + Succinic semialdehyde → 2 H+ + NADPH + Succinate  (cytosol)
   Genes: WP_013936252.1 or WP_013938908.1 or WP_013939427.1

25. Spermidine synthase (SPMS), EC 2.5.1.16
   S-Adenosylmethioninamine + Putrescine → 5-Methylthioadenosine + H+ + Spermidine  (cytosol)
   Genes: WP_013935635.1 or WP_013941936.1 or WP_043711894.1

26. 5  methylthioadenosine phosphorylase (MTAP), EC 2.4.2.28
   5-Methylthioadenosine + Phosphate → Adenine + 5-Methylthio-5-deoxy-D-ribose 1-phosphate  (cytosol)
   Genes: WP_013937972.1

27. 5-methylthioribose-1-phosphate isomerase (MTRI), EC 5.3.1.23
   5-Methylthio-5-deoxy-D-ribose 1-phosphate ⇌ 5-Methylthio-5-deoxy-D-ribulose 1-phosphate  (cytosol)
   Genes: WP_043710285.1

28. 5-Methylthio-5-deoxy-D-ribulose 1-phosphate dehydratase (MDRPD), EC 4.2.1.109
   5-Methylthio-5-deoxy-D-ribulose 1-phosphate → H2O + 2,3-diketo-5-methylthio-1-phosphopentane  (cytosol)

29. 2,3-diketo-5-methylthio-1-phosphopentane degradation reaction (DKMPPD3)
   3 H2O + 2 NAD+ + 2,3-diketo-5-methylthio-1-phosphopentane → Formate + 4 H+ + 2 NADH + Phosphate + 2-keto-4-methylthiobutyrate  (cytosol)

30. Arginine succinyltransferase (AST), EC 2.3.1.109
   L-Arginine + Succinyl-CoA → CoA + H+ + N2-Succinyl-L-arginine  (cytosol)
   Genes: WP_013937918.1

31. Succinylarginine dihydrolase (SADH), EC 3.5.3.23
   2 H+ + 2 H2O + N2-Succinyl-L-arginine → CO2 + 2 Ammonium + N2-Succinyl-L-ornithine  (cytosol)
   Genes: WP_013935765.1

32. Ornithine cyclodeaminase (ORNCD), EC 4.3.1.12
   Ornithine → Ammonium + L-Proline  (cytosol)
   Genes: WP_013936879.1 or WP_013936911.1

33. Proline dehydrogenase (PROD2), EC 1.5.99.8
   FAD + L-Proline → 1-Pyrroline-5-carboxylate + FADH2 + H+  (cytosol)
   Genes: WP_013936944.1 or WP_013937964.1

34. Adenosylmethionine decarboxylase (ADMDC), EC 4.1.1.50
   S-Adenosyl-L-methionine + H+ → S-Adenosylmethioninamine + CO2  (cytosol)
   Genes: WP_082207311.1

35. Carbamoyl-phosphate synthase (glutamine-hydrolysing) (CBPS), EC 6.3.5.5
   2 ATP + L-Glutamine + H2O + Bicarbonate → 2 ADP + Carbamoyl phosphate + L-Glutamate + 2 H+ + Phosphate  (cytosol)
   Genes: WP_013940109.1 or (WP_013939949.1 and WP_013940109.1)

Genes: WP_013937963.1, WP_013941904.1, WP_043709526.1, WP_013936228.1, WP_013937371.1, WP_013941654.1, WP_013935818.1, WP_013941655.1, WP_043709602.1, WP_043711002.1, WP_082207311.1, WP_013940665.1, WP_013940668.1, WP_013941034.1, WP_013941659.1, WP_043713081.1, WP_013941656.1, WP_013941657.1, WP_013937918.1, WP_013940109.1, WP_013939949.1, WP_013935501.1, WP_013937972.1, WP_043710285.1, WP_013941653.1, WP_013936879.1, WP_013936911.1, WP_013936977.1, WP_013937964.1, WP_013938413.1, WP_013936944.1, WP_013935765.1, WP_013935635.1, WP_013941936.1, WP_043711894.1, WP_013938908.1, WP_013939427.1, WP_013936252.1